AGORA2 Bacteroides uniformis ERR1204038: Galactose metabolism
Organism: Bacteroides uniformis ERR1204038
6 reactions and 30 genes.

- H2O + Lactose -> D-Galactose + D-glucose in the cytosol. b-galactosidase (EC 3.2.1.23), encoded by ERR1204038.contigs.RAST.CDS.1847 or ERR1204038.contigs.RAST.CDS.2651 or ERR1204038.contigs.RAST.CDS.1615 or ERR1204038.contigs.RAST.CDS.204 or ERR1204038.contigs.RAST.CDS.2326 or ERR1204038.contigs.RAST.CDS.1613 or ERR1204038.contigs.RAST.CDS.1494 or ERR1204038.contigs.RAST.CDS.1879 or ERR1204038.contigs.RAST.CDS.2245 or ERR1204038.contigs.RAST.CDS.1496 or ERR1204038.contigs.RAST.CDS.1614 or ERR1204038.contigs.RAST.CDS.1702 or ERR1204038.contigs.RAST.CDS.2870 or ERR1204038.contigs.RAST.CDS.2283 or ERR1204038.contigs.RAST.CDS.1503 or ERR1204038.contigs.RAST.CDS.1495 or ERR1204038.contigs.RAST.CDS.2343 or ERR1204038.contigs.RAST.CDS.1425 or ERR1204038.contigs.RAST.CDS.348 or ERR1204038.contigs.RAST.CDS.3193 or ERR1204038.contigs.RAST.CDS.1000 or ERR1204038.contigs.RAST.CDS.1711.
- ATP + D-Galactose -> ADP + D-galactopyranose 1-phosphate + H+ in the cytosol. Galactokinase (EC 2.7.1.6), encoded by ERR1204038.contigs.RAST.CDS.1298.
- D-galactopyranose 1-phosphate + UDPglucose <-> D-Glucose 1-phosphate + UDP-D-galactose(2-) in the cytosol. UDPglucose-Hexose-1-Phosphate Uridylyltransferase (EC 2.7.7.12), no gene assigned.
- D-Glucose 1-phosphate + H+ + UTP <-> Diphosphate + UDPglucose in the cytosol. UTP-Glucose-1-Phosphate Uridylyltransferase (EC 2.7.7.9), no gene assigned.
- UDPglucose <-> UDP-D-galactose(2-) in the cytosol. UDPglucose 4-Epimerase (EC 5.1.3.2), encoded by ERR1204038.contigs.RAST.CDS.635 or ERR1204038.contigs.RAST.CDS.353 or ERR1204038.contigs.RAST.CDS.3983 or ERR1204038.contigs.RAST.CDS.423 or ERR1204038.contigs.RAST.CDS.2825 or ERR1204038.contigs.RAST.CDS.82 or ERR1204038.contigs.RAST.CDS.393.
- D-Tagatose 1,6-biphosphate <-> Dihydroxyacetone phosphate + Glyceraldehyde 3-phosphate in the cytosol. Tagatose-bisphosphate aldolase (EC 4.1.2.40), no gene assigned.